Glycerophospholipid metabolism in Microvirga guangxiensis

Class: Membrane lipid metabolism. Proteins placed by automatic annotation (unreviewed entries).

Member: glycerol-3-phosphate dehydrogenase [NAD(P)(+)] (EC 1.1.1.94); glycerol-3-phosphate dehydrogenase (NAD(+)) (EC 1.1.1.8). Genes: gpsA (SAMN02927923_00833, A0A1G5E009)
  sn-glycerol 3-phosphate + NAD(+) = dihydroxyacetone phosphate + NADH + H(+) [RHEA:11092]
  sn-glycerol 3-phosphate + NADP(+) = dihydroxyacetone phosphate + NADPH + H(+) [RHEA:11096]
